# Solute transport > carrier-mediated transport > nucleoside transporter (ENT)

Organism: Digitaria exilis
Source: MapMan bin assignment (PLAZA 5.0)

Genes assigned to this bin (12):
Dexi6B01G0009180 DexiUA01G0015330 Dexi6A01G0011080 Dexi2B01G0028900 Dexi2A01G0029970 Dexi2A01G0029960 Dexi2A01G0029950 Dexi2B01G0028890 Dexi6A01G0011090 Dexi6B01G0009170 DexiUA01G0008870 Dexi2B01G0028910

Identifier: 24.2.16
Parent bin: Solute transport > carrier-mediated transport
